Proline biosynthesis in Spartinivicinus ruber S2-4-1H

Genome GCF_011009015.1 (Gammaproteobacteria); 3 of 4 orthologous groups present.

- ProB, Glutamate 5-kinase (COG0263; EC 2.7.2.11): G4Y78_RS22550 (WP_163835143.1, 374 aa)
  L-glutamate + ATP = L-glutamyl 5-phosphate + ADP
- ProA, Gamma-glutamyl phosphate reductase (COG0014; EC 1.2.1.41): G4Y78_RS24285 (WP_163835463.1, 418 aa)
  L-glutamate 5-semialdehyde + phosphate + NADP(+) = L-glutamyl 5-phosphate + NADPH + H(+)
- ProC, Pyrroline-5-carboxylate reductase (COG0345; EC 1.5.1.2): G4Y78_RS27635 (WP_163836161.1, 275 aa)
  (1) L-proline + NAD(+) = (S)-1-pyrroline-5-carboxylate + NADH + 2 H(+). (2) L-proline + NADP(+) = (S)-1-pyrroline-5-carboxylate + NADPH + 2 H(+)
Not found in this genome: OCDMu (COG2423)
